Organism: Bacillus gaemokensis. Proteins placed by automatic annotation (unreviewed entries).

Sub-pathway: CO(2) and NH(3) from carbamoyl phosphate
Step 1 of 1: carbamate kinase (EC 2.7.2.2). Genes: BAGA_26950 (A0A073KPS7)
  hydrogencarbonate + NH4(+) + ATP = carbamoyl phosphate + ADP + H2O + H(+) [RHEA:10152]

Pathway: carbamoyl phosphate degradation (metabolic intermediate metabolism) in Bacillus gaemokensis.
